# bilateral retinoblastoma

Organism: Mus musculus
Source: Rat Genome Database disease ontology annotations
Evidence codes: ISO sequence orthology

A retinoblastoma that develops in both eyes.

Genes annotated directly (1):
- Rb1 (RB transcriptional corepressor 1): ISO from ClinVar PMID:27983729

Identifier: DOID:4650
Parent terms: is a retinoblastoma
